# Pentose and glucuronate interconversions - Anastrepha ludens (Mexican fruit fly)
KEGG pathway alud00040
Organism: Anastrepha ludens (Mexican fruit fly) (Eukaryotes > Animals > Insects > Diptera)
Genes are placed on KEGG's reference pathway by orthology. The organism may not use every step.
Class: Metabolism > Carbohydrate metabolism

Glucuronate pathway (uronate pathway) (module M00014, complete in this genome):
1. UDP-glucose <=> UDP-glucuronate. UDP-glucose + H2O + 2 NAD+ <=> UDP-glucuronate + 2 NADH + 2 H+ (R00286, EC 1.1.1.22). Catalysed by UDPglucose 6-dehydrogenase: sgl (128860369).
2. UDP-glucuronate <=> beta-D-Glucuronoside. UDP-glucuronate + ROH <=> UDP + beta-D-Glucuronoside (R01383, EC 2.4.1.17). Catalysed by glucuronosyltransferase: 128856754, 128859175, Ugt305A1 (128859717), Ugt316A1 (128860857), 128862971, 128863169, 128863410, 128863694, 128863771, Ugt36A1 (128863802), 128864844, 128866748, 128866934, 128867072, 128867430, Ugt317A1 (128867767), 128867816, 128867818, 128867847, 128867848, 128867872, 128868710.
3. beta-D-Glucuronoside => D-Glucuronate. H2O + beta-D-Glucuronoside <=> D-Glucuronate + Alcohol (R01478, EC 3.2.1.31). Catalysed by beta-glucuronidase: 128868311, 128868312.
4. D-Glucuronate <=> L-Gulonate. L-Gulonate + NADP+ <=> D-Glucuronate + NADPH + H+ (R01481, EC 1.1.1.2). Catalysed by alcohol dehydrogenase (NADP+): 128854862.
5. L-Gulonate <=> 3-Dehydro-L-gulonate. L-Gulonate + NAD+ <=> 3-Dehydro-L-gulonate + NADH + H+ (R02640, EC 1.1.1.45). Catalysed by L-gulonate 3-dehydrogenase: Had1 (128858025), Had2 (128866382).
6. 3-Dehydro-L-gulonate <=> L-Xylulose. 3-Dehydro-L-gulonate <=> L-Xylulose + CO2 (R01905, EC 4.1.1.34). Catalysed by dehydro-L-gulonate decarboxylase: 128867861.
7. L-Xylulose <=> Xylitol. Xylitol + NADP+ <=> L-Xylulose + NADPH + H+ (R01904, EC 1.1.1.10). Catalysed by L-xylulose reductase: 128856793.
8. Xylitol <=> D-Xylulose. Xylitol + NAD+ <=> D-Xylulose + NADH + H+ (R01896, EC 1.1.1.14). Catalysed by L-iditol 2-dehydrogenase: 128863278, 128871543.
9. D-Xylulose <=> D-Xylulose 5-phosphate. ATP + D-Xylulose <=> ADP + D-Xylulose 5-phosphate (R01639, EC 2.7.1.17). Catalysed by xylulokinase: 128871907.

Further reactions:
D-Glucose 1-phosphate => UDP-glucose. UTP + D-Glucose 1-phosphate <=> Diphosphate + UDP-glucose (R00289, EC 2.7.7.9). Catalysed by UTP--glucose-1-phosphate uridylyltransferase: UGP (128860025).
Xylitol <=> D-Xylose. Xylitol + NADP+ <=> D-Xylose + NADPH + H+ (R01431, EC 1.1.1.21). Catalysed by aldehyde reductase: 128860114, 128861245, 128862032, 128862033, 128866402.
D-Xylose => D-Xylonolactone. D-Xylose + NADP+ <=> D-Xylonolactone + NADPH + H+ (R01430, EC 1.1.1.179). Catalysed by dihydrodiol dehydrogenase / D-xylose 1-dehydrogenase (NADP): 128862926.
D-Ribulose 5-phosphate <=> D-Xylulose 5-phosphate (R01529, EC 5.1.3.1). Catalysed by ribulose-phosphate 3-epimerase: Rpe (128866317).
D-Ribulose <=> D-Ribulose 5-phosphate. ATP + D-Ribulose <=> ADP + D-Ribulose 5-phosphate (R01526, EC 2.7.1.47). Catalysed by D-ribulokinase: 128860017.
L-Arabitol <=> L-Arabinose. L-Arabitol + NAD+ <=> L-Arabinose + NADH + H+ (R01758, EC 1.1.1.21). Catalysed by aldehyde reductase: 128860114, 128861245, 128862032, 128862033, 128866402.
L-Arabitol <=> L-Arabinose. L-Arabitol + NADP+ <=> L-Arabinose + NADPH + H+ (R01759, EC 1.1.1.21). Catalysed by aldehyde reductase: 128860114, 128861245, 128862032, 128862033, 128866402.

Modules complete in this genome:
Glucuronate pathway (uronate pathway) (M00014)
